Glycolysis in Natranaerofaba carboxydovora ANCO1

Genome GCF_022539405.1 (Clostridia); 9 of 18 orthologous groups present.

- Pgi, Glucose-6-phosphate isomerase (COG0166; EC 5.3.1.9): ACONDI_RS11725 (WP_241078734.1, 449 aa)
- PfkA, 6-phosphofructokinase, ATP- or PPi-dependent (COG0205; EC 2.7.1.11;EC 2.7.1.90): ACONDI_RS01725 (WP_241079776.1, 319 aa)
- Fba, Fructose bisphosphate aldolase, class II (COG0191; EC 4.1.2.13): ACONDI_RS13740 (WP_241079113.1, 285 aa)
- TpiA, Triosephosphate isomerase (COG0149; EC 5.3.1.1): ACONDI_RS00935 (WP_241079629.1, 259 aa)
- GapA, Glyceraldehyde-3-phosphate dehydrogenase (COG0057; EC 1.2.1.12): ACONDI_RS00925 (WP_241079627.1, 335 aa), ACONDI_RS13400 (WP_241079051.1, 352 aa)
- Pgk, 3-phosphoglycerate kinase (COG0126; EC 2.7.2.3): ACONDI_RS00930 (WP_241079628.1, 392 aa)
- GpmI, Phosphoglycerate mutase, BPG-independent (COG0696; EC 5.4.2.12): ACONDI_RS00940 (WP_277397796.1, 519 aa)
- Eno, Enolase (COG0148; EC 4.2.1.11): ACONDI_RS00945 (WP_241079630.1, 428 aa)
- PykF, Pyruvate kinase (COG0469; EC 2.7.1.40): ACONDI_RS10460 (WP_241078492.1, 594 aa)
Not found in this genome: Glk (COG0837), Hxk (COG5026), OxdD (COG2140), RbsK (COG0524), Pfk2 (COG4809), Fba1 (COG3588), FbaB (COG1830), GpmA (COG0588), ApgM (COG3635)
